A KEGG organism pathway
Organism: Campylobacter avium (Prokaryotes > Bacteria > Campylobacterota > Campylobacter)
Projected from a reference pathway through KEGG orthologs, so not all of it need apply to this organism.

Reaction sequence 1 (genes listed for only part of it)
1. Acetyl-CoA + Oxaloacetate <=> Citrate. Citrate + CoA <=> Acetyl-CoA + H2O + Oxaloacetate (R00351, EC 2.3.3.1, 2.3.3.5). Catalysed by citrate synthase: gltA (CAV_1559); 2-methylcitrate synthase: prpC (CAV_0694).
2. Citrate <=> cis-Aconitate. Citrate <=> cis-Aconitate + H2O (R01325, EC 4.2.1.3). Catalysed by aconitate hydratase 2 / 2-methylisocitrate dehydratase: acnB (CAV_0484).
3. cis-Aconitate <=> Isocitrate. Isocitrate <=> cis-Aconitate + H2O (R01900, EC 4.2.1.3). Catalysed by aconitate hydratase 2 / 2-methylisocitrate dehydratase: acnB.
4. Isocitrate => Glyoxylate. Reaction R00479. No gene is listed for this step.
5. Acetyl-CoA + Glyoxylate => (S)-Malate. Reaction R00472 or R00473 then R10612. No gene is listed for this step.
6. (S)-Malate <=> Oxaloacetate. (S)-Malate + NAD+ <=> Oxaloacetate + NADH + H+ (R00342, EC 1.1.1.37). Catalysed by malate dehydrogenase: mdh (CAV_1135).

Further reactions
- 2-Phosphoglycolate => Glycolate. 2-Phosphoglycolate + H2O <=> Glycolate + Orthophosphate (R01334, EC 3.1.3.18). Catalysed by phosphoglycolate phosphatase: CAV_0465, CAV_0961.
- Glycolate + Oxygen <=> Glyoxylate + Hydrogen peroxide (R00475, EC 1.1.3.15). Catalysed by glycolate dehydrogenase FAD-linked subunit: CAV_0660; glycolate dehydrogenase iron-sulfur subunit: CAV_0441.
- Hydrogen peroxide => Oxygen. 2 Hydrogen peroxide <=> Oxygen + 2 H2O (R00009, EC 1.11.1.6). Catalysed by catalase: katA (CAV_1644).
- Glycine => L-Serine. 5,10-Methylenetetrahydrofolate + Glycine + H2O <=> Tetrahydrofolate + L-Serine (R00945, EC 2.1.2.1). Catalysed by glycine hydroxymethyltransferase: glyA (CAV_0426).
- Glycolate => Glyoxylate. Glycolate + Acceptor <=> Glyoxylate + Reduced acceptor (R00476, EC 1.1.99.14). Catalysed by glycolate dehydrogenase FAD-linked subunit: CAV_0660; glycolate dehydrogenase iron-sulfur subunit: CAV_0441.
- L-Glutamate => L-Glutamine. ATP + L-Glutamate + Ammonia <=> ADP + Orthophosphate + L-Glutamine (R00253, EC 6.3.1.2). Catalysed by glutamine synthetase: glnA (CAV_0513).
- N-Formylderivatives => Formate. 10-Formyltetrahydrofolate + H2O <=> Formate + Tetrahydrofolate (R00944, EC 3.5.1.10). Catalysed by formyltetrahydrofolate deformylase: purU (CAV_0927).

The pathway described above: Glyoxylate and dicarboxylate metabolism - Campylobacter avium
KEGG pathway cavi00630
Class: Metabolism > Carbohydrate metabolism
